Pathway: Polyketide sugar unit biosynthesis - Archaeon GW2011_AR20
KEGG pathway arg00523
Organism: Archaeon GW2011_AR20 (Prokaryotes > Archaea > unclassified Archaea)
Projected from a reference pathway through KEGG orthologs, so not all of it need apply to this organism.
Only part of this genome's gene assignments is listed here.
Class: Metabolism > Metabolism of terpenoids and polyketides

## dTDP-L-Rha biosynthesis, Glc-1P => dTDP-L-Rha (module M00793, complete in this genome)
1) D-Glucose 1-phosphate => dTDP-glucose. dTTP + D-Glucose 1-phosphate <=> Diphosphate + dTDP-glucose (R02328, EC 2.7.7.24). Catalysed by glucose-1-phosphate thymidylyltransferase: QT11_C0001G0016, QT11_C0001G0577.
2) dTDP-glucose => dTDP-4-oxo-6-deoxy-D-glucose. dTDP-glucose <=> dTDP-4-oxo-6-deoxy-D-glucose + H2O (R06513, EC 4.2.1.46). Catalysed by dTDP-glucose 4,6-dehydratase: QT11_C0001G0524.
3) dTDP-4-oxo-6-deoxy-D-glucose <=> dTDP-4-dehydro-beta-L-rhamnose (R06514, EC 5.1.3.13). Catalysed by dTDP-4-dehydrorhamnose 3,5-epimerase: QT11_C0001G0578.
4) dTDP-4-dehydro-beta-L-rhamnose => dTDP-L-rhamnose. dTDP-L-rhamnose + NADP+ <=> dTDP-4-dehydro-beta-L-rhamnose + NADPH + H+ (R02777, EC 1.1.1.133). Catalysed by dTDP-4-dehydrorhamnose reductase: QT11_C0001G0529, QT11_C0001G0570.

## Modules complete in this genome
- dTDP-L-Rha biosynthesis, Glc-1P => dTDP-L-Rha (M00793)
